Organism: Mycobacterium pseudokansasii. Proteins placed by automatic annotation (unreviewed entries).

Other members. Genes: crtB (LAUMK142_04948, A0A498QZJ9)

Pathway: phytoene biosynthesis (carotenoid biosynthesis) in Mycobacterium pseudokansasii.
